Peptidoglycan recycling in Pseudomonas aeruginosa UCBPP-PA14

Class: Cell wall biogenesis. Proteins placed by automatic annotation (unreviewed entries).

Member: anhydro-N-acetylmuramic acid kinase (EC 2.7.1.170). Genes: anmK (PA14_08520, A0A0H2ZM02)
  1,6-anhydro-N-acetyl-beta-muramate + ATP + H2O = N-acetyl-D-muramate 6-phosphate + ADP + H(+) [RHEA:24952]
Member: UDP-N-acetylmuramate L-alanyl-gamma-D-glutamyl-meso-2,6-diaminoheptanedioate ligase (EC 6.3.2.45). Genes: mpl (PA14_11845, A0A0H2ZLZ2)
  UDP-N-acetyl-alpha-D-muramate + L-alanyl-gamma-D-glutamyl-meso-2,6-diaminopimelate + ATP = UDP-N-acetyl-alpha-D-muramoyl-L-alanyl-gamma-D-glutamyl-meso-2,6-diaminopimelate + ADP + phosphate + H(+) [RHEA:29563]
